Phospholipid metabolism in Sterolibacterium denitrificans

Class: Lipid metabolism. Proteins placed by automatic annotation (unreviewed entries).

Member: acyl phosphate:glycerol-3-phosphate acyltransferase (EC 2.3.1.275). Genes: plsY (SDENCHOL_10050, A0A7Z7HP16)
  an acyl phosphate + sn-glycerol 3-phosphate = a 1-acyl-sn-glycero-3-phosphate + phosphate [RHEA:34075]
Member: phosphate acyltransferase (EC 2.3.1.274). Genes: plsX (SDENCHOL_20184, A0A7Z7HRG2)
  a fatty acyl-[ACP] + phosphate = an acyl phosphate + holo-[ACP] [RHEA:42292]
